Organism: Homo sapiens
Evidence: text mining, prediction, high-throughput screens or automatic expansion of pathway diagrams; not curated as such by hand

Text-mined or predicted regulation:
- E2F4 (Transcription factor E2F4) regulates transcription of [this gene product] [HTRIdb, PAZAR, DoRothEA confidence D; PMID 17531812]
- Transcription factors without a cited paper, each regulates transcription of [this gene product]: ATF2, BACH2, BATF, BCL11A, BCL6, EBF1, GLYR1, IRF4, JUNB, MAFG, MEF2B, MYB, NFATC1, NFKB1, PAX8, POU2F2, RBPJ, RUNX3, SPIB, STAT5B, TERF1, XBP1, ZNF143 [ReMap, DoRothEA confidence D]; CEBPA, CTCF, E2F1, EGR1, ETS1, FOS, FOXA1, GATA3, HNF4A, MITF, RUNX1, STAT1, TAL1, TFAP2C [PAZAR, DoRothEA confidence D]; SETDB1, TRIM28 [ENCODE-proximal]; ZFX [JASPAR, ReMap, DoRothEA confidence C]

Target: RBM33
Identifier: Q96EV2
Protein name: RNA-binding protein 33